Organism: Filimonas effusa. Proteins placed by automatic annotation (unreviewed entries).

Other members. Genes: treZ (ESB13_13300, A0A4Q1D3W2), treZ (ESB13_09015, A0A4Q1DBU0)

Pathway: trehalose biosynthesis (glycan biosynthesis) in Filimonas effusa.
